Vancomycin resistance - Marichromatium purpuratum
KEGG pathway mpur01502
Organism: Marichromatium purpuratum (Prokaryotes > Bacteria > other Gammaproteobacteria > Marichromatium)
Genes are placed on KEGG's reference pathway by orthology. The organism may not use every step.
Only part of this genome's gene assignments is listed here.
Class: Human Diseases > Drug resistance: antimicrobial

## Genes
mraY (MARPU_14255): phospho-N-acetylmuramoyl-pentapeptide-transferase [K01000; EC 2.7.8.13]
MARPU_10425: alanine racemase [K01775; EC 5.1.1.1]
MARPU_14225: D-alanine--D-alanine ligase [K01921; EC 6.3.2.4]
MARPU_06275: UDP-N-acetylmuramoylalanyl-D-glutamyl-2,6-diaminopimelate--D-alanyl-D-alanine ligase [K01929; EC 6.3.2.10]
MARPU_14260: UDP-N-acetylmuramoylalanyl-D-glutamate--2,6-diaminopimelate ligase [K01929; EC 6.3.2.10]
MARPU_14240: UDP-diphospho-muramoylpentapeptide beta-N-acetylglucosaminyltransferase [K02563; EC 2.4.1.227]
